Anaplerotic Reactions in Leptolinea tardivitalis YMTK 2
Subsystem of EMBL GEMs Leptolinea tardivitalis YMTK 2, a genome-scale metabolic model of Leptolinea tardivitalis YMTK 2. It holds 4 reactions and 6 genes.
The model file names no subsystems; reactions are grouped by the subsystem or pathway that their identifiers have in BiGG, VMH, KEGG or MetaCyc, so a group may be only a fragment of its pathway.

1. Malic enzyme (NAD), EC 1.1.1.39
   L-Malate + Nicotinamide adenine dinucleotide → CO2 + Nicotinamide adenine dinucleotide - reduced + Pyruvate  (cytosol)
   Genes: WP_062423047.1

2. Malic enzyme (NADP), EC 1.1.1.40
   L-Malate + Nicotinamide adenine dinucleotide phosphate → CO2 + Nicotinamide adenine dinucleotide phosphate - reduced + Pyruvate  (cytosol)
   Genes: WP_062423047.1

3. Inorganic diphosphatase, EC 3.6.1.1
   H2O + Diphosphate → H+ + 2 Phosphate  (cytosol)
   Genes: WP_062420109.1 or WP_062420446.1 or WP_062420895.1 or WP_062421202.1 or WP_062423313.1

4. Inorganic triphosphatase, EC 3.6.1.25
   H2O + Inorganic triphosphate → H+ + Phosphate + Diphosphate  (cytosol)
   Genes: WP_062420895.1 or WP_062421202.1 or WP_062423313.1